A KEGG organism pathway
Organism: Eulemur rufifrons (Bennett's brown lemur) (Eukaryotes > Animals > Mammals > Primates)
The steps and any description are KEGG's general ones. This genome's genes are matched to them by orthology.
Only part of this genome's gene assignments is listed here.

[Genes]
  ACAT1 (138385144): acetyl-CoA C-acetyltransferase [K00626; EC 2.3.1.9]
  ACAT2 (138395178): acetyl-CoA C-acetyltransferase [K00626; EC 2.3.1.9]
  PLA2G12A (138375460): secretory phospholipase A2 [K01047; EC 3.1.1.4]
  PLA2G12B (138376022): secretory phospholipase A2 [K01047; EC 3.1.1.4]
  138389200: secretory phospholipase A2 [K01047; EC 3.1.1.4]
  138389201: secretory phospholipase A2 [K01047; EC 3.1.1.4]
  138389202: secretory phospholipase A2 [K01047; EC 3.1.1.4]
  PLA2G2F (138389203): secretory phospholipase A2 [K01047; EC 3.1.1.4]
  138390251: secretory phospholipase A2 [K01047; EC 3.1.1.4]
  138394076: secretory phospholipase A2 [K01047; EC 3.1.1.4]
  PLA2G3 (138401839): secretory phospholipase A2 [K01047; EC 3.1.1.4]
  PLA2G1B (138401877): secretory phospholipase A2 [K01047; EC 3.1.1.4]
  PLPP3 (138390659): phospholipid phosphatase [K01080; EC 3.1.3.4, 3.1.3.113, 3.1.3.114, 3.1.3.115]
  PLPP2 (138391563): phospholipid phosphatase [K01080; EC 3.1.3.4, 3.1.3.113, 3.1.3.114, 3.1.3.115]
  PLPP1 (138398302): phospholipid phosphatase [K01080; EC 3.1.3.4, 3.1.3.113, 3.1.3.114, 3.1.3.115]
  ABCA1 (138388442): ATP-binding cassette, subfamily A (ABC1), member 1 [K05641]
  ABCG5 (138399776): ATP-binding cassette, subfamily G (WHITE), member 5 (sterolin 1) [K05683]
  ABCG8 (138399414): ATP-binding cassette, subfamily G (WHITE), member 8 (sterolin 2) [K05684]
  SLC27A4 (138387606): solute carrier family 27 (fatty acid transporter), member 1/4 [K08745; EC 6.2.1.-]
  SLC27A1 (138399141): solute carrier family 27 (fatty acid transporter), member 1/4 [K08745; EC 6.2.1.-]
  APOA1 (138385120): apolipoprotein A-I [K08757]
  APOA4 (138383806): apolipoprotein A-IV [K08760]
  DGAT1 (138381559): diacylglycerol O-acyltransferase 1 [K11155; EC 2.3.1.20, 2.3.1.75, 2.3.1.76]
  DGAT2 (138385166): diacylglycerol O-acyltransferase 2 [K11160; EC 2.3.1.20, 2.3.1.75]
  CEL (138386019): bile salt-stimulated lipase [K12298; EC 3.1.1.3, 3.1.1.13]
  AGPAT2 (138387668): lysophosphatidate acyltransferase [K13509; EC 2.3.1.51]
  AGPAT1 (138395637): lysophosphatidate acyltransferase [K13509; EC 2.3.1.51]
  SCARB1 (138401569): scavenger receptor class B, member 1 [K13885]
  138376301: pancreatic triacylglycerol lipase [K14073; EC 3.1.1.3]
  PNLIPRP1 (138376408): pancreatic lipase-related protein 1 [K14074; EC 3.1.1.3]
  138376388: pancreatic lipase-related protein 2 [K14075; EC 3.1.1.3]
  GOT2 (138402167): aspartate aminotransferase, mitochondrial [K14455; EC 2.6.1.1]
  MOGAT3 (138394598): 2-acylglycerol O-acyltransferase 3 [K14456; EC 2.3.1.20, 2.3.1.22]
  MOGAT2 (138383990): 2-acylglycerol O-acyltransferase 2 [K14457; EC 2.3.1.22]
  138394597: 2-acylglycerol O-acyltransferase 2 [K14457; EC 2.3.1.22]
  CLPS (138395665): colipase [K14460]
  APOB (138400160): apolipoprotein B [K14462]

Name of this pathway: Fat digestion and absorption - Eulemur rufifrons (Bennett's brown lemur)
KEGG pathway eruf04975
Class: Organismal Systems > Digestive system

Fat is an important energy source from food. More than 95% of dietary fat is long-chain triacylglycerols (TAG), the remaining being phospholipids (4.5%) and sterols. In the small intestine lumen, dietary TAG is hydrolyzed to fatty acids (FA) and monoacylglycerols (MAG) by pancreatic lipase. These products are then emulsified with the help of phospholipids (PL) and bile acids (BA) present in bile to form micelles. Free FAs and MAGs are taken up by the enterocyte where they are rapidly resynthesized in endoplasmic reticulum (ER) to form TAG. PLs from the diet as well as bile - mainly LPA - too are absorbed by the enterocyte and are acylated to form phosphatidic acid (PA), which is also converted into TAG. Absorbed cholesterol (CL) is acylated to cholesterol esters (CE). Within the ER, TAG joins CE and apolipoprotein B (ApoB) to form chylomicrons that enter circulation through the lymph.
